Organism: Zea mays HP301
Source: MaizeGDB_E2P2_HP301 E2P2 pathway table (computationally predicted pathway/genome database)

Steps:
1. oxaloacetate [out] => oxaloacetate [in] (location: mitochondrial lumen to cytosol)
   no enzyme is linked to this step in the database
   follows step 3
2. (S)-malate [in] => (S)-malate [out] (location: mitochondrial lumen to cytosol)
   no enzyme is linked to this step in the database
   follows step 3
3. (S)-malate + NAD+ <=> oxaloacetate + NADH + H+ (EC 1.1.1.37)
   enzyme: (S)-malate dehydrogenase (NAD(+), oxaloacetate-forming), encoded by Zm00027ab041670, Zm00027ab046060, Zm00027ab059720, Zm00027ab062660, Zm00027ab074820, Zm00027ab135850, Zm00027ab160460, Zm00027ab182080, Zm00027ab191260, Zm00027ab225950, Zm00027ab266460, Zm00027ab286310, Zm00027ab301740, Zm00027ab309470, Zm00027ab333150, Zm00027ab348840, Zm00027ab428160
   follows step 1

Genes (17): Zm00027ab041670, Zm00027ab046060, Zm00027ab059720, Zm00027ab062660, Zm00027ab074820, Zm00027ab135850, Zm00027ab160460, Zm00027ab182080, Zm00027ab191260, Zm00027ab225950, Zm00027ab266460, Zm00027ab286310, Zm00027ab301740, Zm00027ab309470, Zm00027ab333150, Zm00027ab348840, Zm00027ab428160

The pathway described above is: malate-oxaloacetate shuttle I

Identifier: PWY-7047
Pathway class: Malate-oxaloacetate Shuttle
Evidence in the reference record: experimental
References: PMID 14671011

Summary (from the reference record of this pathway):
Several shuttles exit in cells to transfer and balance reducing equivalents, NAD(P)/NAD(P)H, between different subcellular locations where the reducing equivalents are necessary for different metabolism to continue. Such shuttles include the G3P suttle, the malate/aspartate shuttle, and the malate/oxaloacetate shuttle (depicted here). This pathway transports reducing equivalent (NAD/NADH) between the cytosol and the mitochondrion, and involves a cytosolic malate dehydrogenase (MDH) [PMID 15388227], an oxaloacetate/malate antiporter in the mitochondrial membrane [PMID 14671011], and a mitochondrial MDH [PMID 11773530]. In the cytosol, oxaloacetate is reduced to malate by electrons from NADH. Malate is then transported into the mitochondrial matrix via an oxaloacetate/malate antiporter. Inside the mitochondrion, malate is oxidized by NAD+ back to oxaloacetate forming NADH. Oxaloacetate is transported back to the cytosol by the oxaloacetate/malate antiporter. In this way, NADH is transferred from cytosol into mitochondria. The existing of such a shuttle has been reported in wheat and potato [PMID 14671011]. It was shown that in the wheat or potato mitochondria, at low physiological NADH concentrations, the malate/oxaloacetate shuttle operated at a high efficiency, with a rate limited by the oxaloacetate/malate antiporter, whereas the presence of either malate/aspartate or G3P shuttle was not observed.
